Cysteine biosynthesis in Lutimonas YSD2104

Genome GCF_030503675.1 (Bacteroidota); 6 of 8 orthologous groups present.

- CysN, Sulfate adenylyltransferase large subunit (COG2895; EC 2.7.7.4): QZH61_RS06180 (WP_302045427.1, 418 aa)
  sulfate + ATP + H(+) = adenosine 5'-phosphosulfate + diphosphate
- CysC, Adenylylsulfate kinase (COG0529; EC 2.7.1.25): QZH61_RS06170 (WP_302045425.1, 197 aa)
  adenosine 5'-phosphosulfate + ATP = 3'-phosphoadenylyl sulfate + ADP + H(+)
- CysH, Phosphoadenylyl sulfate (PAPS) reductase (COG0175; EC 1.8.4.8): QZH61_RS06175 (WP_302045426.1, 301 aa), QZH61_RS11675 (WP_302043506.1, 213 aa), QZH61_RS15275 (WP_302044189.1, 223 aa)
  [thioredoxin]-disulfide + sulfite + adenosine 3',5'-bisphosphate + 2 H(+) = [thioredoxin]-dithiol + 3'-phosphoadenylyl sulfate
- CysI, Sulfite reductase beta subunit (hemoprotein) (COG0155; EC 1.8.1.2): QZH61_RS11680 (WP_302043507.1, 702 aa)
  hydrogen sulfide + 3 NADP(+) + 3 H2O = sulfite + 3 NADPH + 4 H(+)
- CysE, Serine acetyltransferase (COG1045; EC 2.3.1.30): QZH61_RS02325 (WP_302044710.1, 168 aa), QZH61_RS12585 (WP_302043672.1, 266 aa)
  L-serine + acetyl-CoA = O-acetyl-L-serine + CoA
- CysK, Cysteine synthase (COG0031; EC 2.5.1.47): QZH61_RS09755 (WP_302043143.1, 453 aa), QZH61_RS10450 (WP_302043276.1, 345 aa), QZH61_RS12590 (WP_302043673.1, 299 aa)
  O-acetyl-L-serine + hydrogen sulfide = L-cysteine + acetate
Not found in this genome: MET3 (COG2046), CysJ (COG0369)
